Removal of superoxide radicals

Organism: Phoenix dactylifera
Source: Plant Reactome R-PDA-1119403

Inferred computationally, by protein orthology, from the curated rice pathway; names of forms and residue numbers follow that pathway's proteins.

Part of: Reactive oxygen species (ROS) homeostasis

Steps (the source gives no order):

1. Superoxide dismutase cytosol
Reaction: H+ + O2.- => O2 + H2O2
Takes place in: cytosol
Catalyst: Homologues of copper/zinc superoxide dismutase, superoxide dismutase copper chaperone activity
Where:
  O2.- = superoxide
  Homologues of copper/zinc superoxide dismutase = any of PDK_30s1156141g001, PDK_30s1197791g014, PDK_30s1047661g003, PDK_30s703141g001
Follows, from another pathway: RBOHs generate superoxide from oxygen in plasma membrane (in Generation of superoxide radicals)

2. Superoxide dismutase mt
Reaction: H+ + O2.- => O2 + H2O2
Takes place in: mitochondrial matrix
Catalyst: PDK_30s672201g001 [mitochondrion]
Follows, from another pathway: RBOHs generate superoxide from oxygen during respiration in the mitochondria (in Generation of superoxide radicals)

3. Superoxide dismutase plastid
Reaction: 2 H+ [plastid stroma] + O2.- [plastid stroma] => H2O2 [plastid stroma] + O2 [plastid]
Catalyst: SOD/SODCC [plastid], superoxide dismutase activity (EC 1.15.1.1)
Where:
  SOD/SODCC = any of Homologues of superoxide dismutase, Homologues of copper/zinc superoxide dismutase
  Homologues of superoxide dismutase = any of PDK_30s866111g001, PDK_30s1140601g001
Follows, from another pathway: RBOH generate superoxide from oxygen in plastid (in Generation of superoxide radicals)
Leads on, in another pathway, to: Removal of superoxide radicals

Genes (7): PDK_30s1047661g003, PDK_30s1140601g001, PDK_30s1156141g001, PDK_30s1197791g014, PDK_30s672201g001, PDK_30s703141g001, PDK_30s866111g001